Pathway: Biosynthesis of unsaturated fatty acids - Lethenteron reissneri (Far Eastern brook lamprey)
KEGG pathway lrj01040
Organism: Lethenteron reissneri (Far Eastern brook lamprey) (Eukaryotes > Animals > other Vertebrates > Jawless fishes)
Genes are placed on KEGG's reference pathway by orthology. The organism may not use every step.
Class: Metabolism > Lipid metabolism

beta-Oxidation, peroxisome, VLCFA (module M00861, complete in this genome)
1) (6Z,9Z,12Z,15Z,18Z,21Z)-Tetracosahexaenoyl-CoA => (2E,6Z,9Z,12Z,15Z,18Z,21Z)-Tetracosaheptaenoyl-CoA. (6Z,9Z,12Z,15Z,18Z,21Z)-Tetracosahexaenoyl-CoA + Oxygen <=> (2E,6Z,9Z,12Z,15Z,18Z,21Z)-Tetracosaheptaenoyl-CoA + Hydrogen peroxide (R07934, EC 1.3.3.6). Catalysed by acyl-CoA oxidase: ACOX1 (133358674), 133343348.
2) (2E,6Z,9Z,12Z,15Z,18Z,21Z)-Tetracosaheptaenoyl-CoA => (3R,6Z,9Z,12Z,15Z,18Z,21Z)-3-Hydroxytetracosahexaenoyl-CoA. (3R,6Z,9Z,12Z,15Z,18Z,21Z)-3-Hydroxytetracosahexaenoyl-CoA <=> (2E,6Z,9Z,12Z,15Z,18Z,21Z)-Tetracosaheptaenoyl-CoA + H2O (R07935, EC 4.2.1.119). Catalysed by (3R)-3-hydroxyacyl-CoA dehydrogenase / 3a,7a,12a-trihydroxy-5b-cholest-24-enoyl-CoA hydratase / enoyl-CoA hydratase 2: HSD17B4 (133343738).
3) (3R,6Z,9Z,12Z,15Z,18Z,21Z)-3-Hydroxytetracosahexaenoyl-CoA => (6Z,9Z,12Z,15Z,18Z,21Z)-3-Oxotetracosahexaenoyl-CoA. (3R,6Z,9Z,12Z,15Z,18Z,21Z)-3-Hydroxytetracosahexaenoyl-CoA + NAD+ <=> (6Z,9Z,12Z,15Z,18Z,21Z)-3-Oxotetracosahexaenoyl-CoA + NADH + H+ (R07936, EC 1.1.1.-). Catalysed by (3R)-3-hydroxyacyl-CoA dehydrogenase / 3a,7a,12a-trihydroxy-5b-cholest-24-enoyl-CoA hydratase / enoyl-CoA hydratase 2: HSD17B4.
4) (6Z,9Z,12Z,15Z,18Z,21Z)-3-Oxotetracosahexaenoyl-CoA => (4Z,7Z,10Z,13Z,16Z,19Z)-Docosahexaenoyl-CoA. (4Z,7Z,10Z,13Z,16Z,19Z)-Docosahexaenoyl-CoA + Acetyl-CoA <=> CoA + (6Z,9Z,12Z,15Z,18Z,21Z)-3-Oxotetracosahexaenoyl-CoA (R07937, EC 2.3.1.16). Catalysed by acetyl-CoA acyltransferase 1: ACAA1 (133346017).
5) New starting compound: (6Z,9Z,12Z,15Z,18Z)-Tetracosapentaenoyl-CoA => (2E,6Z,9Z,12Z,15Z,18Z)-Tetracosahexaenoyl-CoA. (6Z,9Z,12Z,15Z,18Z)-Tetracosapentaenoyl-CoA + Oxygen <=> (2E,6Z,9Z,12Z,15Z,18Z)-Tetracosahexaenoyl-CoA + Hydrogen peroxide (R07950, EC 1.3.3.6). Catalysed by acyl-CoA oxidase: ACOX1, 133343348.
6) (2E,6Z,9Z,12Z,15Z,18Z)-Tetracosahexaenoyl-CoA => (3R,6Z,9Z,12Z,15Z,18Z)-3-Hydroxytetracosapentaenoyl-CoA. (3R,6Z,9Z,12Z,15Z,18Z)-3-Hydroxytetracosapentaenoyl-CoA <=> (2E,6Z,9Z,12Z,15Z,18Z)-Tetracosahexaenoyl-CoA + H2O (R07951, EC 4.2.1.119). Catalysed by (3R)-3-hydroxyacyl-CoA dehydrogenase / 3a,7a,12a-trihydroxy-5b-cholest-24-enoyl-CoA hydratase / enoyl-CoA hydratase 2: HSD17B4.
7) (3R,6Z,9Z,12Z,15Z,18Z)-3-Hydroxytetracosapentaenoyl-CoA => (6Z,9Z,12Z,15Z,18Z)-3-Oxotetracosapentaenoyl-CoA. (3R,6Z,9Z,12Z,15Z,18Z)-3-Hydroxytetracosapentaenoyl-CoA + NAD+ <=> (6Z,9Z,12Z,15Z,18Z)-3-Oxotetracosapentaenoyl-CoA + NADH + H+ (R07952, EC 1.1.1.-). Catalysed by (3R)-3-hydroxyacyl-CoA dehydrogenase / 3a,7a,12a-trihydroxy-5b-cholest-24-enoyl-CoA hydratase / enoyl-CoA hydratase 2: HSD17B4.
8) (6Z,9Z,12Z,15Z,18Z)-3-Oxotetracosapentaenoyl-CoA => (4Z,7Z,10Z,13Z,16Z)-Docosapentaenoyl-CoA. (4Z,7Z,10Z,13Z,16Z)-Docosapentaenoyl-CoA + Acetyl-CoA <=> CoA + (6Z,9Z,12Z,15Z,18Z)-3-Oxotetracosapentaenoyl-CoA (R07953, EC 2.3.1.16). Catalysed by acetyl-CoA acyltransferase 1: ACAA1.

Further reactions
- Palmitoyl-CoA => Hexadecanoic acid. Palmitoyl-CoA + H2O <=> CoA + Hexadecanoic acid (R01274, EC 3.1.2.2). Catalysed by acyl-coenzyme A thioesterase 7: ACOT7 (133352513).
- Palmitoyl-CoA => 3-Oxostearoyl-CoA + CO2 + CoA. Malonyl-CoA + Palmitoyl-CoA <=> 3-Oxostearoyl-CoA + CoA + CO2 (R07758, EC 2.3.1.199). Catalysed by elongation of very long chain fatty acids protein 6: 133350583.
- 3-Oxostearoyl-CoA + NADPH + H+ => NADP+ + 3-Hydroxyoctadecanoyl-CoA. 3-Oxostearoyl-CoA + NADPH + H+ <=> 3-Hydroxyoctadecanoyl-CoA + NADP+ (R07759, EC 1.1.1.330). Catalysed by 17beta-estradiol 17-dehydrogenase / very-long-chain 3-oxoacyl-CoA reductase: HSD17B12 (133350189), 133350416.
- 3-Hydroxyoctadecanoyl-CoA => (2E)-Octadecenoyl-CoA. 3-Hydroxyoctadecanoyl-CoA <=> (2E)-Octadecenoyl-CoA + H2O (R07760, EC 4.2.1.134). Catalysed by very-long-chain (3R)-3-hydroxyacyl-CoA dehydratase: 133346600, HACD3 (133352569), 133355975, 133349819.
- NADPH + H+ + (2E)-Octadecenoyl-CoA => Stearoyl-CoA. (2E)-Octadecenoyl-CoA + NADPH + H+ <=> Stearoyl-CoA + NADP+ (R07761, EC 1.3.1.93). Catalysed by very-long-chain enoyl-CoA reductase: 133339563, 133349346.
- Stearoyl-CoA => Oleoyl-CoA. Stearoyl-CoA + 2 Ferrocytochrome b5 + Oxygen + 2 H+ <=> Oleoyl-CoA + 2 Ferricytochrome b5 + 2 H2O (R02222, EC 1.14.19.1). Catalysed by stearoyl-CoA desaturase (Delta-9 desaturase): 133350714, 133350717.
- Oleoyl-CoA => (9Z)-Octadecenoic acid. Oleoyl-CoA + H2O <=> CoA + (9Z)-Octadecenoic acid (R08176, EC 3.1.2.2). Catalysed by acyl-coenzyme A thioesterase 7: ACOT7.
- Linoleoyl-CoA => gamma-Linolenoyl-CoA. Linoleoyl-CoA + 2 Ferrocytochrome b5 + Oxygen + 2 H+ <=> gamma-Linolenoyl-CoA + 2 Ferricytochrome b5 + 2 H2O (R03814, EC 1.14.19.3). Catalysed by acyl-CoA 6-desaturase (Delta-6 desaturase): 133360007.
- gamma-Linolenoyl-CoA => (6Z,9Z,12Z)-Octadecatrienoic acid. gamma-Linolenoyl-CoA + H2O <=> CoA + (6Z,9Z,12Z)-Octadecatrienoic acid (R08181, EC 3.1.2.2). Catalysed by acyl-coenzyme A thioesterase 7: ACOT7.
- Linoleoyl-CoA => Linoleate. Linoleoyl-CoA + H2O <=> CoA + Linoleate (R08177, EC 3.1.2.2). Catalysed by acyl-coenzyme A thioesterase 7: ACOT7.
- (9Z,12Z,15Z)-Octadecatrienoyl-CoA => (6Z,9Z,12Z,15Z)-Octadecatetraenoyl-CoA. (9Z,12Z,15Z)-Octadecatrienoyl-CoA + 2 Ferrocytochrome b5 + Oxygen + 2 H+ <=> (6Z,9Z,12Z,15Z)-Octadecatetraenoyl-CoA + 2 Ferricytochrome b5 + 2 H2O (R07933, EC 1.14.19.3). Catalysed by acyl-CoA 6-desaturase (Delta-6 desaturase): 133360007.
- (9Z,12Z,15Z)-Octadecatrienoyl-CoA => (9Z,12Z,15Z)-Octadecatrienoic acid. (9Z,12Z,15Z)-Octadecatrienoyl-CoA + H2O <=> CoA + (9Z,12Z,15Z)-Octadecatrienoic acid (R08178, EC 3.1.2.2). Catalysed by acyl-coenzyme A thioesterase 7: ACOT7.
- Oleoyl-CoA => (6Z,9Z)-Octadecadienoyl-CoA. Oleoyl-CoA + 2 Ferrocytochrome b5 + Oxygen + 2 H+ <=> (6Z,9Z)-Octadecadienoyl-CoA + 2 Ferricytochrome b5 + 2 H2O (R12167, EC 1.14.19.3). Catalysed by acyl-CoA 6-desaturase (Delta-6 desaturase): 133360007.
- Stearoyl-CoA => Octadecanoic acid. Stearoyl-CoA + H2O <=> CoA + Octadecanoic acid (R08174, EC 3.1.2.2). Catalysed by acyl-coenzyme A thioesterase 7: ACOT7.
- (9Z,12Z,15Z,18Z,21Z)-Tetracosapentaenoyl-CoA => (6Z,9Z,12Z,15Z,18Z,21Z)-Tetracosahexaenoyl-CoA. (9Z,12Z,15Z,18Z,21Z)-Tetracosapentaenoyl-CoA + 2 Ferrocytochrome b5 + Oxygen + 2 H+ <=> (6Z,9Z,12Z,15Z,18Z,21Z)-Tetracosahexaenoyl-CoA + 2 Ferricytochrome b5 + 2 H2O (R11110, EC 1.14.19.3). Catalysed by acyl-CoA 6-desaturase (Delta-6 desaturase): 133360007.
- (9Z,12Z,15Z,18Z)-Tetracosatetraenoyl-CoA => (6Z,9Z,12Z,15Z,18Z)-Tetracosapentaenoyl-CoA. (9Z,12Z,15Z,18Z)-Tetracosatetraenoyl-CoA + 2 Ferrocytochrome b5 + Oxygen + 2 H+ <=> (6Z,9Z,12Z,15Z,18Z)-Tetracosapentaenoyl-CoA + 2 Ferricytochrome b5 + 2 H2O (R11111, EC 1.14.19.3). Catalysed by acyl-CoA 6-desaturase (Delta-6 desaturase): 133360007.
- Icosenoyl-CoA => (8Z,11Z)-Icosadienoyl-CoA. Icosenoyl-CoA + 2 Ferrocytochrome b5 + Oxygen + 2 H+ <=> (8Z,11Z)-Icosadienoyl-CoA + 2 Ferricytochrome b5 + 2 H2O (R12168, EC 1.14.19.3). Catalysed by acyl-CoA 6-desaturase (Delta-6 desaturase): 133360007.
- (8Z,11Z)-Icosadienoyl-CoA => (5Z,8Z,11Z)-Icosatrienoyl-CoA. (8Z,11Z)-Icosadienoyl-CoA + 2 Ferrocytochrome b5 + Oxygen + 2 H+ <=> (5Z,8Z,11Z)-Icosatrienoyl-CoA + 2 Ferricytochrome b5 + 2 H2O (R12169, EC 1.14.19.44). Catalysed by acyl-CoA (8-3)-desaturase (Delta-5 desaturase): 133359973.
- (11Z,14Z,17Z)-Icosatrienoyl-CoA => (8Z,11Z,14Z,17Z)-Icosatetraenoyl-CoA. (11Z,14Z,17Z)-Icosatrienoyl-CoA + 2 Ferrocytochrome b5 + Oxygen + 2 H+ <=> (8Z,11Z,14Z,17Z)-Icosatetraenoyl-CoA + 2 Ferricytochrome b5 + 2 H2O (R12170, EC 1.14.19.3). Catalysed by acyl-CoA 6-desaturase (Delta-6 desaturase): 133360007.
- (8Z,11Z,14Z,17Z)-Icosatetraenoyl-CoA => (5Z,8Z,11Z,14Z,17Z)-Icosapentaenoyl-CoA. (8Z,11Z,14Z,17Z)-Icosatetraenoyl-CoA + 2 Ferrocytochrome b5 + Oxygen + 2 H+ <=> (5Z,8Z,11Z,14Z,17Z)-Icosapentaenoyl-CoA + 2 Ferricytochrome b5 + 2 H2O (R11060, EC 1.14.19.44). Catalysed by acyl-CoA (8-3)-desaturase (Delta-5 desaturase): 133359973.
- (11Z,14Z)-Icosadienoyl-CoA => 8,11,14-Eicosatrienoyl-CoA. (11Z,14Z)-Icosadienoyl-CoA + 2 Ferrocytochrome b5 + Oxygen + 2 H+ <=> 8,11,14-Eicosatrienoyl-CoA + 2 Ferricytochrome b5 + 2 H2O (R12171, EC 1.14.19.3). Catalysed by acyl-CoA 6-desaturase (Delta-6 desaturase): 133360007.
- 8,11,14-Eicosatrienoyl-CoA => Arachidonyl-CoA. 8,11,14-Eicosatrienoyl-CoA + 2 Ferrocytochrome b5 + Oxygen + 2 H+ <=> Arachidonyl-CoA + 2 Ferricytochrome b5 + 2 H2O (R11059, EC 1.14.19.44). Catalysed by acyl-CoA (8-3)-desaturase (Delta-5 desaturase): 133359973.
- Palmitoyl-CoA => Sapienoyl-CoA. Palmitoyl-CoA + 2 Ferrocytochrome b5 + Oxygen + 2 H+ <=> Sapienoyl-CoA + 2 Ferricytochrome b5 + 2 H2O (R12172, EC 1.14.19.3). Catalysed by acyl-CoA 6-desaturase (Delta-6 desaturase): 133360007.
- Palmitoyl-CoA => Palmitoleoyl-CoA. Palmitoyl-CoA + 2 Ferrocytochrome b5 + Oxygen + 2 H+ <=> Palmitoleoyl-CoA + 2 Ferricytochrome b5 + 2 H2O (R12173, EC 1.14.19.1). Catalysed by stearoyl-CoA desaturase (Delta-9 desaturase): 133350714, 133350717.

Other genes on the map
- ELOVL4 (133357126): elongation of very long chain fatty acids protein 4 isoform X1 [K10249; EC 2.3.1.199]
- 133344177: elongation of very long chain fatty acids protein 5-like [K10244; EC 2.3.1.199]
- 133353047: LOW QUALITY PROTEIN: elongation of very long chain fatty acids protein 5-like [K10244; EC 2.3.1.199]
- ELOVL7 (133349881): elongation of very long chain fatty acids protein 7 [K10250; EC 2.3.1.199]

Compounds on the reference map, across all species
Palmitoyl-CoA; Arachidonate; Hexadecanoic acid; Stearoyl-CoA; Oleoyl-CoA; (9Z)-Octadecenoic acid; Oleoyl-[acyl-carrier protein]; Octadecanoic acid; Linoleate; Eicosanoyl-CoA; Linoleoyl-CoA; Arachidonyl-CoA; gamma-Linolenoyl-CoA; Dihomo-gamma-linolenate; 8,11,14-Eicosatrienoyl-CoA; Octadecanoyl-[acyl-carrier protein]; Hexadecanoyl-[acp]; Icosanoic acid; (6Z,9Z,12Z)-Octadecatrienoic acid; (9Z,12Z,15Z)-Octadecatrienoic acid; (5Z,8Z,11Z,14Z,17Z)-Icosapentaenoic acid; (4Z,7Z,10Z,13Z,16Z,19Z)-Docosahexaenoic acid; Docosanoic acid; Erucic acid; Tetracosanoic acid; (15Z)-Tetracosenoic acid; Linoleoyl-[acyl-carrier protein]; alpha-Linolenoyl-ACP; (9Z,12Z,15Z)-Octadecatrienoyl-CoA; (6Z,9Z,12Z,15Z)-Octadecatetraenoyl-CoA; (8Z,11Z,14Z,17Z)-Icosatetraenoyl-CoA; (5Z,8Z,11Z,14Z,17Z)-Icosapentaenoyl-CoA; (7Z,10Z,13Z,16Z,19Z)-Docosapentaenoyl-CoA; (9Z,12Z,15Z,18Z,21Z)-Tetracosapentaenoyl-CoA; (6Z,9Z,12Z,15Z,18Z,21Z)-Tetracosahexaenoyl-CoA; (4Z,7Z,10Z,13Z,16Z,19Z)-Docosahexaenoyl-CoA; (7Z,10Z,13Z,16Z)-Docosatetraenoyl-CoA; (9Z,12Z,15Z,18Z)-Tetracosatetraenoyl-CoA; (6Z,9Z,12Z,15Z,18Z)-Tetracosapentaenoyl-CoA; (4Z,7Z,10Z,13Z,16Z)-Docosapentaenoyl-CoA; (11Z,14Z,17Z)-Icosatrienoyl-CoA; (11Z,14Z)-Icosadienoyl-CoA; (7Z,10Z,13Z,16Z,19Z)-Docosapentaenoic acid; Icosatrienoic acid; Icosadienoic acid; Icosenoic acid; Adrenic acid; Docosanoyl-CoA; Tetracosanoyl-CoA; Icosenoyl-CoA; Docosenoyl-CoA; Tetracosenoyl-CoA; (13Z,16Z)-Docosadienoic acid; (13Z,16Z)-Docosadienoyl-CoA; Ximenoyl-CoA; Palmitoleoyl-CoA; Cerotoyl-CoA; Montanoyl-CoA; (6Z,9Z)-Octadecadienoyl-CoA; (8Z,11Z)-Icosadienoyl-CoA; (5Z,8Z,11Z)-Icosatrienoyl-CoA; (7Z,10Z,13Z)-Docosatrienoyl-CoA; Sapienoyl-CoA; cis-Vaccenoyl-CoA; Paullinoyl-CoA; (11Z,14Z,17Z,20Z,23Z)-Hexacosapentaenoyl-CoA; (13Z,16Z,19Z,22Z,25Z)-Octacosapentaenoyl-CoA; (8Z,11Z,14Z,17Z,20Z,23Z)-Hexacosahexaenoyl-CoA; (10Z,13Z,16Z,19Z,22Z,25Z)-Octacosahexaenoyl-CoA; (11Z,14Z,17Z,20Z)-Hexacosatetraenoyl-CoA; (13Z,16Z,19Z,22Z)-Octacosatetraenoyl-CoA; (8Z,11Z,14Z,17Z,20Z)-Hexacosapentaenoyl-CoA; (10Z,13Z,16Z,19Z,22Z)-Octacosapentaenoyl-CoA; (6Z,9Z)-Hexadecadienoyl-CoA

Modules complete in this genome
- Fatty acid elongation in endoplasmic reticulum (M00415)
- beta-Oxidation, peroxisome, VLCFA (M00861)
